Cellulose degradation in Trametes cinnabarina

Class: Glycan metabolism. Proteins placed by automatic annotation (unreviewed entries).

Other members. Genes: BN946_scf185004.g8 (A0A060SR05)
